AGORA2 Gottschalkia acidurici 9a: Methionine and cysteine metabolism
Organism: Gottschalkia acidurici 9a
15 reactions and 15 genes.
Reactions are grouped by the subsystem they have in other AGORA2 strains.

reaction | equation | compartment | EC | gene rule | PMID
AHC: Adenosylhomocysteinase | S-Adenosyl-L-homocysteine + H2O ⇌ Adenosine + L-homocysteine | cytoplasm | 3.3.1.1 | - | -
AHSERL3: O-Acetyl-L-homoserine acetate-lyase | O-Acetyl-L-homoserine + Reduced thioredoxin + thiosulfate(2-) ⇌ Acetate + H+ + L-homocysteine + Sulfite + Oxidized thioredoxin | cytoplasm | 2.5.1.49 | Gottschalkia_acidurici_9a__.RAST.CDS.428 or Gottschalkia_acidurici_9a__.RAST.CDS.1196 or Gottschalkia_acidurici_9a__.RAST.CDS.2261 or Gottschalkia_acidurici_9a__.RAST.CDS.1865 | -
CYSS3r: cysteine synthase (Thiosulfate) | O-Acetyl-L-serine + Reduced thioredoxin + thiosulfate(2-) ⇌ Acetate + L-cysteine + H+ + Sulfite + Oxidized thioredoxin | cytoplasm | 2.5.1.47 | Gottschalkia_acidurici_9a__.RAST.CDS.2273 | -
CYSDS: Cysteine Desulfhydrase | L-cysteine + H2O → Hydrogen sulfide + Ammonium + Pyruvate | cytoplasm | 4.4.1.1 | Gottschalkia_acidurici_9a__.RAST.CDS.1197 | -
AHSERL2: O-acetylhomoserine (thiol)-lyase | O-Acetyl-L-homoserine + Hydrogen sulfide → Acetate + H+ + L-homocysteine | cytoplasm | 2.5.1.49 | Gottschalkia_acidurici_9a__.RAST.CDS.1865 or Gottschalkia_acidurici_9a__.RAST.CDS.2261 or Gottschalkia_acidurici_9a__.RAST.CDS.1196 or Gottschalkia_acidurici_9a__.RAST.CDS.428 | -
METSr: 5-MethyltetrahydrofolateL-homocysteine S-methyltransferase | 5-Methyltetrahydrofolate + L-homocysteine ⇌ H+ + L-methionine + 5,6,7,8-Tetrahydrofolate | cytoplasm | 2.1.1.13 | Gottschalkia_acidurici_9a__.RAST.CDS.2647 or Gottschalkia_acidurici_9a__.RAST.CDS.2648 | -
METAT: Methionine Adenosyltransferase | ATP + H2O + L-methionine → S-Adenosyl-L-methionine + phosphate + Diphosphate | cytoplasm | 2.5.1.6 | Gottschalkia_acidurici_9a__.RAST.CDS.234 | -
CYSS: cysteine synthase | O-Acetyl-L-serine + Hydrogen sulfide → Acetate + L-cysteine + H+ | cytoplasm | 2.5.1.47 | Gottschalkia_acidurici_9a__.RAST.CDS.2273 | -
SHSL2: O-succinylhomoserine lyase (H2S), irreversible | Hydrogen sulfide + O-Succinyl-L-homoserine → H+ + L-homocysteine + Succinate | cytoplasm | 4.2.99.9 | Gottschalkia_acidurici_9a__.RAST.CDS.1196 or Gottschalkia_acidurici_9a__.RAST.CDS.428 or Gottschalkia_acidurici_9a__.RAST.CDS.1865 or Gottschalkia_acidurici_9a__.RAST.CDS.2261 | -
AHCYSNS_r: S-adenosylhomocysteine nucleosidase reversible | S-Adenosyl-L-homocysteine + H2O ⇌ Adenine + S-Ribosyl-L-homocysteine | cytoplasm | 3.2.2.9 | Gottschalkia_acidurici_9a__.RAST.CDS.1600 and Gottschalkia_acidurici_9a__.RAST.CDS.1600 | -
RHCCE: S-ribosylhomocysteine cleavage enzyme | S-Ribosyl-L-homocysteine → 4,5-dihydroxy-2,3-pentanedione + L-homocysteine | cytoplasm | 4.4.1.21 | Gottschalkia_acidurici_9a__.RAST.CDS.1601 | -
CYSTL: cystathionine b-lyase | L-cystathionine + H2O → L-homocysteine + Ammonium + Pyruvate | cytoplasm | 4.4.1.8 | Gottschalkia_acidurici_9a__.RAST.CDS.1197 | -
HSST: homoserine O-succinyltransferase | L-homoserine + Succinyl-CoA → CoA + O-Succinyl-L-homoserine | cytoplasm | 2.3.1.46 | Gottschalkia_acidurici_9a__.RAST.CDS.1259 | -
SERATi: Serine acetyltransferase (EC 2.3.1.30) | Acetyl-CoA + L-serine → O-Acetyl-L-serine + CoA | cytoplasm | 2.3.1.30 | Gottschalkia_acidurici_9a__.RAST.CDS.2398 | -
r0060: L-Serine Ammonia-Lyase Ec:4.3.1.17 | L-serine → Ammonium + Pyruvate | cytoplasm | 4.3.1.17 | Gottschalkia_acidurici_9a__.RAST.CDS.1850 and Gottschalkia_acidurici_9a__.RAST.CDS.1851 | -